Lipoprotein biosynthesis (N-acyl transfer) in endosymbiont of Ridgeia piscesae

Class: Protein modification. Proteins placed by automatic annotation (unreviewed entries).

Member: apolipoprotein N-acyltransferase (EC 2.3.1.269). Genes: lnt (Ga0074115_101212, A0A0T5Z5A9)
  N-terminal S-1,2-diacyl-sn-glyceryl-L-cysteinyl-[lipoprotein] + a glycerophospholipid = N-acyl-S-1,2-diacyl-sn-glyceryl-L-cysteinyl-[lipoprotein] + a 2-acyl-sn-glycero-3-phospholipid + H(+) [RHEA:48228]
